RNA polymerase in Pyrococcus abyssi GE5 Orsay

Genome GCF_000195935.2 (Euryarchaeota); 10 of 16 orthologous groups present.

- RpoA, DNA-directed RNA polymerase, alpha subunit/40 kD subunit (COG0202): PAB_RS02825 (WP_157868100.1, 261 aa)
- RpoB, DNA-directed RNA polymerase, beta subunit/140 kD subunit (COG0085): PAB_RS03280 (WP_010867738.1, 1117 aa)
- RpoC, DNA-directed RNA polymerase, beta' subunit/160 kD subunit (COG0086): PAB_RS03285 (WP_010867739.1, 907 aa), PAB_RS03290 (WP_010867740.1, 397 aa)
- RpoF, DNA-directed RNA polymerase, subunit F (COG1460): PAB_RS05895 (WP_010868224.1, 121 aa)
- RpoZ, DNA-directed RNA polymerase, subunit K/omega (COG1758): PAB_RS02860 (WP_010867659.1, 57 aa)
- RPB5, DNA-directed RNA polymerase, subunit H, RpoH/RPB5 (COG2012): PAB_RS03275 (WP_010867737.1, 82 aa)
- RPB7, DNA-directed RNA polymerase, subunit E'/Rpb7 (COG1095): PAB_RS09125 (WP_010868803.1, 188 aa)
- RPB9, DNA-directed RNA polymerase, subunit M/Transcription elongation factor TFIIS (COG1594): PAB_RS07420 (WP_010868495.1, 110 aa)
- RPB11, DNA-directed RNA polymerase, subunit L/RPAC2 (COG1761): PAB_RS00290 (WP_010867175.1, 95 aa)
- RPC10, DNA-directed RNA polymerase, subunit RPC12/RpoP, contains C4-type Zn-finger (COG1996): PAB_RS01460 (WP_010867397.1, 49 aa)
Not found in this genome: RpoD (COG0568), RpoE (COG1595), RpoE (COG3343), RpoEps (COG5503), RpoN (COG1508), FliA (COG1191)
